Organism: Xenorhabdus cabanillasii. Proteins placed by automatic annotation (unreviewed entries).

Sub-pathway: dimethylallyl diphosphate from (2E)-4-hydroxy-3-methylbutenyl diphosphate
Step 1 of 1: 4-hydroxy-3-methylbut-2-enyl diphosphate reductase (EC 1.17.7.4). Genes: ispH (BDD26_0749, A0A3D9UHP0)
  dimethylallyl diphosphate + 2 oxidized [2Fe-2S]-[ferredoxin] + H2O = (2E)-4-hydroxy-3-methylbut-2-enyl diphosphate + 2 reduced [2Fe-2S]-[ferredoxin] + 2 H(+) [RHEA:24825]
  isopentenyl diphosphate + 2 oxidized [2Fe-2S]-[ferredoxin] + H2O = (2E)-4-hydroxy-3-methylbut-2-enyl diphosphate + 2 reduced [2Fe-2S]-[ferredoxin] + 2 H(+) [RHEA:24488]

Sub-pathway: dimethylallyl diphosphate from isopentenyl diphosphate
Step 1 of 1: isopentenyl-diphosphate Delta-isomerase (EC 5.3.3.2). Genes: idi (BDD26_0941, A0A3D9UK07)
  isopentenyl diphosphate = dimethylallyl diphosphate [RHEA:23284]

Pathway: dimethylallyl diphosphate biosynthesis (isoprenoid biosynthesis) in Xenorhabdus cabanillasii.
